# Bacterial secretion system - Lactiplantibacillus paraplantarum
KEGG pathway lpx03070
Organism: Lactiplantibacillus paraplantarum (Prokaryotes > Bacteria > Bacilli > Lactiplantibacillus)
Projected from a reference pathway through KEGG orthologs, so not all of it need apply to this organism.
Class: Environmental Information Processing > Membrane transport

Genes:
  ASU28_04125: preprotein translocase subunit SecE [K03073]
  ASU28_04625: preprotein translocase subunit SecG [K03075]
  ASU28_00935: preprotein translocase subunit SecY [K03076]
  ASU28_09910: preprotein translocase subunit YajC [K03210]
  ASU28_06415: OxaA precursor [K03217]
  ASU28_14505: hypothetical protein [K03217]
  ASU28_04375: preprotein translocase subunit SecA [K03070; EC 7.4.2.8]
  ASU28_06765: signal recognition particle-docking protein FtsY [K03110]
  ASU28_06775: signal recognition particle [K03106; EC 3.6.5.4]
